Gut microbiome atlas model msp_1984: Propanoate metabolism
Organism: unclassified Muribaculaceae (metagenomic species pangenome msp_1984)
5 reactions.
The model file names no subsystems; reactions are grouped by the subsystem or pathway that their identifiers have in BiGG, VMH, KEGG or MetaCyc, so a group may be only a fragment of its pathway.

- CoA + Propionyladenylate => AMP + Propionyl-CoA in the cytosol. Propinol adenylate:CoA ligase (AMP-forming) (EC 6.2.1.1, 6.2.1.17), no gene assigned.
- Phosphate + H+ + Propionyl-CoA <=> CoA + Propionyl phosphate in the cytosol. acetyl-CoA:phosphate acetyltransferase (EC 2.3.1.8), no gene assigned.
- ADP + Propionyl phosphate => ATP + H+ + Propionate in the cytosol. ATP:acetate phosphotransferase (EC 2.7.2.1, 2.7.2.15), no gene assigned.
- PPi + Propionyladenylate => ATP + H+ + Propionate in the cytosol. Propanoate:CoA ligase (AMP-forming) (EC 6.2.1.1, 6.2.1.17), no gene assigned.
- Acetate + Acetoacetyl-CoA <=> Acetyl-CoA + Acetoacetate in the cytosol. Acetoacetyl-CoA:acetate CoA-transferase (EC 2.8.3.8), no gene assigned.